Molybdopterin biosynthesis in Vireo altiloquus

Class: Cofactor biosynthesis. Proteins placed by automatic annotation (unreviewed entries).

Member: molybdopterin molybdotransferase (EC 2.10.1.1); molybdopterin adenylyltransferase (EC 2.7.7.75). Genes: Gphn (VIRALT_R00568, A0A7K5LNF0)
  adenylyl-molybdopterin + molybdate = Mo-molybdopterin + AMP + H(+) [RHEA:35047]
  molybdopterin + ATP + H(+) = adenylyl-molybdopterin + diphosphate [RHEA:31331]
Other members. Genes: Mocs2_1 (VIRALT_R15773, A0A7K5KYM9), Mocs1_0 (VIRALT_R02538, A0A7K5LGB5)
